EMBL GEMs Methylocystis bryophila S285: Transport, Outer Membrane Porin
Organism: Methylocystis bryophila S285
75 reactions and 3 genes.
The model file names no subsystems; reactions are grouped by the subsystem or pathway that their identifiers have in BiGG, VMH, KEGG or MetaCyc, so a group may be only a fragment of its pathway.

- D-Glycerate 2-phosphate [extracellular space] <-> D-Glycerate 2-phosphate [periplasm]. D Glycerate 2 phosphate transport via diffusion extracellular to periplasm, encoded by WP_085770628.1.
- 3 Hydroxyphenylacetic acid [extracellular space] <-> 3 Hydroxyphenylacetic acid [periplasm]. 3 hydroxyphenylacetic acid transport via diffusion extracellular to periplasm, encoded by WP_085770628.1.
- 3-Phospho-D-glycerate [extracellular space] <-> 3-Phospho-D-glycerate [periplasm]. 3 Phospho D glycerate transport via diffusion extracellular to periplasm, encoded by WP_085770628.1.
- Cis-Aconitate [extracellular space] <-> Cis-Aconitate [periplasm]. Cisaconitat transport via diffusion extracellular to periplasm, encoded by WP_085770628.1.
- Acetate [extracellular space] <-> Acetate [periplasm]. Acetate transport via diffusion (extracellular to periplasm), encoded by WP_085772169.1.
- D-Alanyl-D-alanine [extracellular space] <-> D-Alanyl-D-alanine [periplasm]. D-alanyl-D-alanine (DalaDala) transport via diffusion (extracellular to periplasm), no gene assigned.
- N-Acetyl-D-glucosamine(anhydrous)N-Acetylmuramic acid [extracellular space] <-> N-Acetyl-D-glucosamine(anhydrous)N-Acetylmuramic acid [periplasm]. GlcNAc-anhMurNAc transport via diffusion (extracellular to periplasm), no gene assigned.
- L-Aspartate [extracellular space] <-> L-Aspartate [periplasm]. L-aspartate transport via diffusion (extracellular to periplasm), no gene assigned.
- Butanesulfonate [extracellular space] <-> Butanesulfonate [periplasm]. Butanesulfonate transport via diffusion (extracellular to periplasm), encoded by WP_085772169.1.
- Butyrate (n-C4:0) [extracellular space] <-> Butyrate (n-C4:0) [periplasm]. Butyrate transport via diffusion (extracellular to periplasm), encoded by WP_085772169.1.
- Calcium [extracellular space] <-> Calcium [periplasm]. Calcium (Ca+2) transport via diffusion (extracellular to periplasm) (EC 3.6.3.8), encoded by WP_085772169.1.
- Cadmium [extracellular space] <-> Cadmium [periplasm]. Cadmium (Cd+2) transport via diffusion (extracellular to periplasm), encoded by WP_085772169.1.
- Cellobiose [extracellular space] <-> Cellobiose [periplasm]. Cellobiose transport transport via diffusion extracellular to periplasm, encoded by WP_085770628.1.
- Cellobiose [periplasm] -> Cellobiose [cytosol]. Cellobiose transport via permease, no gene assigned.
- Chloride [extracellular space] <-> Chloride [periplasm]. Chloride (Cl-1) transport via diffusion (extracellular to periplasm), encoded by WP_085772169.1.
- CO2 [extracellular space] <-> CO2 [periplasm]. CO2 transport via diffusion (extracellular to periplasm), encoded by WP_085772169.1.
- Co2+ [extracellular space] <-> Co2+ [periplasm]. Cobalt (Co+2) transport via diffusion (extracellular to periplasm), encoded by WP_085772169.1.
- Cu2+ [extracellular space] <-> Cu2+ [periplasm]. Copper (Cu+2) transport via diffusion (extracellular to periplasm), encoded by WP_085772169.1.
- Cu+ [extracellular space] <-> Cu+ [periplasm]. Copper (Cu+1) transport via diffusion (extracellular to periplasm), encoded by WP_085772169.1.
- D-Alanine [extracellular space] <-> D-Alanine [periplasm]. D-Alanine transport via diffusion (extracellular to periplasm), no gene assigned.
- D Arabinose [extracellular space] <-> D Arabinose [periplasm]. D-arabinose transport via diffusion (extracellular to periplasm), encoded by WP_085770628.1.
- Decanoate (n-C10:0) [extracellular space] <-> Decanoate (n-C10:0) [periplasm]. Decanoate transport via diffusion (extracellular to periplasm), no gene assigned.
- Deoxyribose [extracellular space] <-> Deoxyribose [periplasm]. Deoxyribose transport via diffusion extracellular to periplasm, encoded by WP_085770628.1.
- Ethanesulfonate [extracellular space] <-> Ethanesulfonate [periplasm]. Ethanesulfonate transport via diffusion (extracellular to periplasm), encoded by WP_085772169.1.
- Ethanol [extracellular space] <-> Ethanol [periplasm]. Ethanol transport via diffusion (extracellular to periplasm), encoded by WP_085772169.1.
- Fe2+ [extracellular space] <-> Fe2+ [periplasm]. Iron (II) transport via diffusion (extracellular to periplasm), encoded by WP_085772169.1.
- Fe3+ [extracellular space] <-> Fe3+ [periplasm]. Iron (III) transport via diffusion (extracellular to periplasm), encoded by WP_085772169.1.
- Formamide [extracellular space] <-> Formamide [periplasm]. Formamide transport via diffusion extracellular to periplasm, encoded by WP_085770628.1.
- Formate [extracellular space] <-> Formate [periplasm]. Formate transport via diffusion (extracellular to periplasm), encoded by WP_085772169.1.
- Fumarate [extracellular space] <-> Fumarate [periplasm]. Fumarate transport via diffusion (extracellular to periplasm), no gene assigned.
- D-Galactose [extracellular space] <-> D-Galactose [periplasm]. D-galactose transport via diffusion (extracellular to periplasm), no gene assigned.
- D-Gluconate [extracellular space] <-> D-Gluconate [periplasm]. D-gluconate transport via diffusion (extracellular to periplasm), no gene assigned.
- D-Glucuronate [extracellular space] <-> D-Glucuronate [periplasm]. D-glucuronat transport via diffusion (extracellular to periplasm), encoded by WP_085772169.1.
- Glycerol [extracellular space] <-> Glycerol [periplasm]. Glycerol transport via diffusion (extracellular to periplasm), encoded by WP_085772169.1.
- H2O [extracellular space] <-> H2O [periplasm]. H2O transport via diffusion (extracellular to periplasm), encoded by WP_085772169.1 or WP_085772882.1 (can also be spontaneous).
- H2 [extracellular space] <-> H2 [periplasm]. Hydrogen transport via diffusion (extracellular to periplasm), encoded by WP_085772169.1.
- H+ [extracellular space] <-> H+ [periplasm]. Proton transport via diffusion (extracellular to periplasm), encoded by WP_085772169.1.
- Hypoxanthine [extracellular space] <-> Hypoxanthine [periplasm]. Hypoxanthine transport via diffusion (extracellular to periplasm), encoded by WP_085772169.1.
- Isocitrate [extracellular space] <-> Isocitrate [periplasm]. Citrate transport via diffusion extracellular to periplasm, encoded by WP_085770628.1.
- L-Isoleucine [extracellular space] <-> L-Isoleucine [periplasm]. L-isoleucine transport via diffusion (extracellular to periplasm), encoded by WP_085772169.1.
- Isethionic acid [extracellular space] <-> Isethionic acid [periplasm]. Isethionate transport via diffusion (extracellular to periplasm), encoded by WP_085772169.1.
- Potassium [extracellular space] <-> Potassium [periplasm]. Potassium transport via diffusion (extracellular to periplasm), encoded by WP_085772169.1.
- Lactose [extracellular space] <-> Lactose [periplasm]. Lactose transport via diffusion (extracellular to periplasm), no gene assigned.
- L-Leucine [extracellular space] <-> L-Leucine [periplasm]. L-leucine transport via diffusion (extracellular to periplasm), encoded by WP_085772169.1.
- L-Malate [extracellular space] <-> L-Malate [periplasm]. Malate transport via diffusion (extracellular to periplasm), no gene assigned.
- Melibiose [extracellular space] <-> Melibiose [periplasm]. Melibiose transport via diffusion (extracellular to periplasm), no gene assigned.
- Methanol [extracellular space] <-> Methanol [periplasm]. Methanol transport via diffusion (extracellular to periplasm), encoded by WP_085772169.1.
- Magnesium [extracellular space] <-> Magnesium [periplasm]. Magnesium (Mg+2) transport via diffusion (extracellular to periplasm), encoded by WP_085772169.1.
- Mn2+ [extracellular space] <-> Mn2+ [periplasm]. Manganese (Mn+2) transport via diffusion (extracellular to periplasm), encoded by WP_085772169.1.
- Molybdate [extracellular space] <-> Molybdate [periplasm]. Molybdate transport via diffusion (extracellular to periplasm), encoded by WP_085772169.1.
- Methanesulfonate [extracellular space] <-> Methanesulfonate [periplasm]. Methanesulfonate transport via diffusion (extracellular to periplasm), encoded by WP_085772169.1.
- Nitrous oxide [extracellular space] <-> Nitrous oxide [periplasm]. Nitrious oxide transport via diffusion (extracellular to periplasm), no gene assigned.
- Sodium [extracellular space] <-> Sodium [periplasm]. Sodium transport via diffusion (extracellular to periplasm), encoded by WP_085772169.1.
- Ammonium [extracellular space] <-> Ammonium [periplasm]. Ammonia transport via diffusion (extracellular to periplasm), encoded by WP_085772169.1 (can also be spontaneous).
- Nickel [extracellular space] <-> Nickel [periplasm]. Nickel transport via diffusion (extracellular to periplasm), encoded by WP_085772169.1.
- Nitrite [extracellular space] <-> Nitrite [periplasm]. Nitrite transport via diffusion (extracellular to periplasm), encoded by WP_085772169.1.
- Nitrate [extracellular space] <-> Nitrate [periplasm]. Nitrate transport via diffusion (extracellular to periplasm), encoded by WP_085772169.1.
- Oxaloacetate [extracellular space] <-> Oxaloacetate [periplasm]. Oxaloacetate transport via diffusion extracellular to periplasm (EC 5.3.2.2), encoded by WP_085770628.1.
- Octanoate (n-C8:0) [extracellular space] <-> Octanoate (n-C8:0) [periplasm]. Octanoate transport via diffusion (extracellular to periplasm), no gene assigned.
- Orotate [extracellular space] <-> Orotate [periplasm]. Orotate transport via diffusion (extracellular to periplasm), no gene assigned.
- Phosphate [extracellular space] <-> Phosphate [periplasm]. Phosphate transport via diffusion (extracellular to periplasm), encoded by WP_085772169.1.
- Propionate (n-C3:0) [extracellular space] <-> Propionate (n-C3:0) [periplasm]. Propionate transport via diffusion, encoded by WP_085772169.1.
- L-Prolinylglycine [extracellular space] <-> L-Prolinylglycine [periplasm]. L-Prolinylglycine transport via diffusion (extracellular to periplasm), no gene assigned.
- Putrescine [extracellular space] <-> Putrescine [periplasm]. Putrescine transport via diffusion (extracellular to periplasm), no gene assigned.
- Pyruvate [extracellular space] <-> Pyruvate [periplasm]. Pyruvate transport via diffusion (extracellular to periplasm), encoded by WP_085772169.1.
- Raffinose [extracellular space] <-> Raffinose [periplasm]. Raffinose transport transport via diffusion extracellular to periplasm, encoded by WP_085770628.1.
- Sulfite [extracellular space] <-> Sulfite [periplasm]. Sulfite transport via diffusion (extracellular to periplasm), encoded by WP_085772169.1.
- Sulfate [extracellular space] <-> Sulfate [periplasm]. Sulfate transport via diffusion (extracellular to periplasm), encoded by WP_085772169.1.
- Sulfoacetate [extracellular space] <-> Sulfoacetate [periplasm]. Sulfoaceate transport via diffusion (extracellular to periplasm), encoded by WP_085772169.1.
- D-tartrate [extracellular space] <-> D-tartrate [periplasm]. D-tartrate transport via diffusion (extracellular to periplasm), no gene assigned.
- Taurine [extracellular space] <-> Taurine [periplasm]. Taurine transport via diffusion (extracellular to periplasm), encoded by WP_085772169.1.
- Tetrathionate [extracellular space] <-> Tetrathionate [periplasm]. Tetrathionate transport via diffusion extracellular to periplasm, encoded by WP_085770628.1.
- Thiosulfate [extracellular space] <-> Thiosulfate [periplasm]. Thiosulfate transport via diffusion (extracellular to periplasm), encoded by WP_085772169.1.
- L-Valine [extracellular space] <-> L-Valine [periplasm]. L-valine transport via diffusion (extracellular to periplasm), encoded by WP_085772169.1.
- Zinc [extracellular space] <-> Zinc [periplasm]. Zinc (Zn+2) transport via diffusion (extracellular to periplasm), encoded by WP_085772169.1.